One subsystem of EMBL GEMs Sphingopyxis terrae NBRC 15098 203 1, a genome-scale metabolic model of Sphingopyxis terrae NBRC 15098 203 1: 31 reactions and 29 genes.
The model file names no subsystems; reactions are grouped by the subsystem or pathway that their identifiers have in BiGG, VMH, KEGG or MetaCyc, so a group may be only a fragment of its pathway.

1. Acetylornithine deacetylase, EC 3.5.1.16
   N2-Acetyl-L-ornithine + H2O → Acetate + Ornithine  (cytosol)
   Genes: WP_062901025.1 or WP_062901178.1 or WP_062902993.1

2. Ornithine carbamoyltransferase, EC 2.1.3.3
   Carbamoyl phosphate + Ornithine ⇌ L-Citrulline + H+ + Phosphate  (cytosol)
   Genes: WP_062901323.1 or WP_062902666.1

3. Argininosuccinate synthase, EC 6.3.4.5
   L-Aspartate + ATP + L-Citrulline → AMP + N(omega)-(L-Arginino)succinate + H+ + Diphosphate  (cytosol)
   Genes: WP_062765536.1

4. Argininosuccinate lyase, EC 4.3.2.1
   N(omega)-(L-Arginino)succinate ⇌ L-Arginine + Fumarate  (cytosol)
   Genes: WP_062900764.1

5. Arginine succinyltransferase, EC 2.3.1.109
   L-Arginine + Succinyl-CoA → CoA + H+ + N2-Succinyl-L-arginine  (cytosol)
   Genes: WP_062900884.1

6. Succinylarginine dihydrolase, EC 3.5.3.23
   2 H+ + 2 H2O + N2-Succinyl-L-arginine → CO2 + 2 Ammonium + N2-Succinyl-L-ornithine  (cytosol)
   Genes: WP_062900885.1 or WP_062902667.1

7. Succinylornithine transaminase, EC 2.6.1.81
   2-Oxoglutarate + N2-Succinyl-L-ornithine → L-Glutamate + N2-Succinyl-L-glutamate 5-semialdehyde  (cytosol)
   Genes: WP_062900885.1 or WP_062902667.1

8. N-acetylglutamate synthase, EC 2.3.1.1
   Acetyl-CoA + L-Glutamate → N-Acetyl-L-glutamate + CoA + H+  (cytosol)

9. Acetylglutamate kinase, EC 2.7.2.8
   N-Acetyl-L-glutamate + ATP → N-Acetyl-L-glutamyl 5-phosphate + ADP  (cytosol)
   Genes: WP_062903105.1

10. N-acetyl-g-glutamyl-phosphate reductase, EC 1.2.1.38
   N-Acetyl-L-glutamate 5-semialdehyde + NADP+ + Phosphate ⇌ N-Acetyl-L-glutamyl 5-phosphate + H+ + NADPH  (cytosol)
   Genes: WP_062902059.1

11. Acetylornithine transaminase, EC 2.6.1.11
   N2-Acetyl-L-ornithine + 2-Oxoglutarate ⇌ N-Acetyl-L-glutamate 5-semialdehyde + L-Glutamate  (cytosol)
   Genes: WP_062902667.1

12. N-acetylornithine deacetylase
   N-Acetyl-L-glutamate 5-semialdehyde + H2O → Acetate + L-Glutamate 5-semialdehyde  (cytosol)
   Genes: WP_062901025.1 or WP_062901178.1 or WP_062902993.1

13. L-glutamate 5-semialdehyde dehydratase (spontaneous)
   L-Glutamate 5-semialdehyde → 1-Pyrroline-5-carboxylate + H+ + H2O  (cytosol)
   Genes: none (spontaneous)

14. 1-pyrroline-5-carboxylate dehydrogenase, EC 1.5.1.12
   1-Pyrroline-5-carboxylate + 2 H2O + NAD+ → L-Glutamate + H+ + NADH  (cytosol)
   Genes: WP_062901221.1

15. Glutamate 5-kinase, EC 2.7.2.11
   ATP + L-Glutamate → ADP + L-Glutamate 5-phosphate  (cytosol)
   Genes: WP_062901033.1

16. Glutamate-5-semialdehyde dehydrogenase, EC 1.2.1.41
   L-Glutamate 5-phosphate + H+ + NADPH → L-Glutamate 5-semialdehyde + NADP+ + Phosphate  (cytosol)
   Genes: WP_062900639.1

17. Pyrroline-5-carboxylate reductase, EC 1.5.1.2
   1-Pyrroline-5-carboxylate + 2 H+ + NADPH → NADP+ + L-Proline  (cytosol)
   Genes: WP_062900962.1

18. Proline dehydrogenase, EC 1.5.99.8
   FAD + L-Proline → 1-Pyrroline-5-carboxylate + FADH2 + H+  (cytosol)
   Genes: WP_062901221.1

19. Pyrroline-5-carboxylate reductase(nadh), EC 1.5.99.8
   1-Pyrroline-5-carboxylate + 2 H+ + NADH → NAD+ + L-Proline  (cytosol)
   Genes: WP_062900962.1

20. Succinylglutamic semialdehyde dehydrogenase, EC 1.2.1.71
   H2O + NAD+ + N2-Succinyl-L-glutamate 5-semialdehyde → 2 H+ + NADH + N2-Succinyl-L-glutamate  (cytosol)
   Genes: WP_062902241.1

21. Succinylglutamate desuccinylase, EC 3.5.1.96
   H2O + N2-Succinyl-L-glutamate → L-Glutamate + Succinate  (cytosol)

22. Ornithine Decarboxylase, EC 4.1.1.17
   H+ + Ornithine → CO2 + Putrescine  (cytosol)
   Genes: WP_062902609.1

23. Putrescine Transaminase, EC 2.6.1.82
   2-Oxoglutarate + Putrescine → 4-Aminobutanal + L-Glutamate  (cytosol)

24. Aminobutyraldehyde dehydrogenase, EC 1.2.1.3
   4-Aminobutanal + H2O + NAD+ → 4-Aminobutanoate + 2 H+ + NADH  (cytosol)
   Genes: WP_062900803.1

25. 4-aminobutyrate transaminase, EC 2.6.1.19
   4-Aminobutanoate + 2-Oxoglutarate → L-Glutamate + Succinic semialdehyde  (cytosol)
   Genes: WP_062902218.1 or WP_062902667.1

26. Succinate-semialdehyde dehydrogenase (NAD), EC 1.2.1.24
   H2O + NAD+ + Succinic semialdehyde → 2 H+ + NADH + Succinate  (cytosol)
   Genes: WP_058811182.1 or WP_062900803.1

27. Succinate-semialdehyde dehydrogenase (NADP), EC 1.2.1.79
   H2O + NADP+ + Succinic semialdehyde → 2 H+ + NADPH + Succinate  (cytosol)
   Genes: WP_054588536.1 or WP_058811182.1 or WP_062900803.1 or WP_062901885.1

28. Ornithine transaminase, EC 2.6.1.13
   2-Oxoglutarate + Ornithine → L-Glutamate + L-Glutamate 5-semialdehyde  (cytosol)
   Genes: WP_062902667.1

29. Agmatinase, EC 3.5.3.11
   Agmatine + H2O → Putrescine + Urea  (cytosol)
   Genes: WP_062902811.1

30. Aminopeptidase (pro-gly)
   H2O + L-Prolinylglycine → Glycine + L-Proline  (cytosol)
   Genes: WP_062902006.1 or WP_062902061.1 or WP_062902786.1

31. Carbamoyl-phosphate synthase (glutamine-hydrolysing), EC 6.3.5.5
   2 ATP + L-Glutamine + H2O + Bicarbonate → 2 ADP + Carbamoyl phosphate + L-Glutamate + 2 H+ + Phosphate  (cytosol)
   Genes: WP_062902080.1 or WP_062902081.1 or (WP_062902080.1 and WP_062902081.1)

Genes: WP_062902218.1, WP_062902667.1, WP_062900803.1, WP_062903105.1, WP_062901025.1, WP_062901178.1, WP_062902993.1, WP_062902811.1, WP_062902059.1, WP_062902006.1, WP_062902061.1, WP_062902786.1, WP_062900764.1, WP_062765536.1, WP_062900884.1, WP_062902080.1, WP_062902081.1, WP_062900639.1, WP_062901033.1, WP_062901323.1, WP_062902666.1, WP_062902609.1, WP_062901221.1, WP_062900962.1, WP_062900885.1, WP_062902241.1, WP_058811182.1, WP_054588536.1, WP_062901885.1

Subsystem: Arginine and proline metabolism